IMP biosynthesis via salvage pathway in Corynebacterium marinum DSM 44953

Class: Purine metabolism. Proteins placed by automatic annotation (unreviewed entries).

Sub-pathway: IMP from hypoxanthine
Step 1 of 1: hypoxanthine phosphoribosyltransferase (EC 2.4.2.8). Genes: hpt (B840_10970, A0A0B6TYI1)
  GMP + diphosphate = guanine + 5-phospho-alpha-D-ribose 1-diphosphate [RHEA:25424]
  IMP + diphosphate = hypoxanthine + 5-phospho-alpha-D-ribose 1-diphosphate [RHEA:17973]
